Endocytosis - Tahibacter amnicola
KEGG pathway tamn04144
Organism: Tahibacter amnicola (Prokaryotes > Bacteria > other Gammaproteobacteria > Tahibacter)
Projected from a reference pathway through KEGG orthologs, so not all of it need apply to this organism.
Class: Cellular Processes > Transport and catabolism

Genes:
- N4264_17605: phospholipase D-like domain-containing protein [K01115; EC 3.1.4.4]
